Organism: Malus domestica
Source: MapMan bin assignment (PLAZA 5.0)

Genes assigned to this bin (3):
- MD02G1025500
- MD03G1040100
- MD11G1041500

MapMan bin: Carbohydrate metabolism > oligosaccharide metabolism > galactinol-sucrose galactosyltransferase
Identifier: 3.4.5
Parent bin: Carbohydrate metabolism > oligosaccharide metabolism
